# Protein modification > phosphorylation > protein dual-specifity phosphatase families

Organism: Sorghum bicolor
Source: MapMan bin assignment (PLAZA 5.0)

Protein modification > phosphorylation > protein dual-specifity phosphatase families > MAP-kinase phosphatase (7):
- LOC8056716 (dual specificity protein phosphatase 1B)
- LOC8060342 (dual specificity protein phosphatase PHS1)
- LOC8083777 (dual specificity protein phosphatase 12)
- LOC8068698 (protein-tyrosine-phosphatase MKP1)
- LOC8071772 (protein-tyrosine-phosphatase IBR5)
- LOC8072850 (protein-tyrosine-phosphatase IBR5)
- LOC8075328 (dual specificity protein phosphatase PHS1)

Identifier: 18.4.27
Parent bin: Protein modification > phosphorylation
Child terms with annotated genes: Protein modification > phosphorylation > protein dual-specifity phosphatase families > MAP-kinase phosphatase (7)
